Carbohydrate-active enzymes of one genome, by CAZy family (locus or protein name [GenBank protein]).
Glycoside Hydrolases (GH) in 227 proteins; GlycosylTransferases (GT) in 87 proteins; Polysaccharide Lyases (PL) in 7 proteins; Carbohydrate Esterases (CE) in 16 proteins; Carbohydrate-Binding Modules (CBM) in 39 proteins

GH1 (1): U0033_27065 [WQD61543.1]
GH2 (14): U0033_16785 [WQD59551.1]; U0033_16550 [WQD59504.1]; U0033_23305 [WQD60829.1]; U0033_18195 [WQD59822.1]; U0033_30350 [WQD62194.1]; U0033_15565 [WQD65820.1]; U0033_08715 [WQD64475.1]; U0033_11495 [WQD65020.1]; U0033_09890 [WQD64706.1]; U0033_04855 [WQD63716.1]; U0033_11270 (GalA) [WQD64975.1]; U0033_01240 [WQD63001.1]; U0033_09760 [WQD64680.1]; U0033_28285 [WQD61785.1]
GH2+CE20 (1): U0033_32675 [WQD62651.1]
GH2+GH78 (1): U0033_26910 [WQD61512.1]
GH3 (14): U0033_18295 [WQD59842.1]; U0033_21845 [WQD60540.1]; U0033_19560 [WQD60088.1]; U0033_18365 [WQD59856.1]; U0033_04560 [WQD63657.1]; U0033_05545 (BglX) [WQD63851.1]; U0033_05830 [WQD63908.1]; U0033_31180 [WQD62358.1]; U0033_05550 [WQD63852.1]; U0033_05920 (fragment) [WQD63926.1]; U0033_00515 [WQD62857.1]; U0033_05690 [WQD63880.1]; U0033_26960 (BglX) [WQD61522.1]; U0033_01405 [WQD63033.1]
GH5 (2): U0033_10595 [WQD64844.1]; U0033_25040 [WQD61152.1]
GH5+CBM32+CBM32+CBM32 (1): U0033_08800 [WQD64491.1]
GH5+CBM92+CBM92 (1): U0033_30180 [WQD62160.1]
GH9+CBM3+CBM64 (1): U0033_24605 [WQD61084.1]
GH9+CE4 (1): U0033_14470 [WQD65602.1]
GH13 (6): U0033_11890 [WQD65096.1]; U0033_28450 [WQD61818.1]; U0033_00340 (TreZ) [WQD62822.1]; U0033_30140 (TreY) [WQD62152.1]; U0033_30150 [WQD62154.1]; U0033_00345 [WQD62823.1]
GH15 (2): U0033_05680 [WQD63878.1]; U0033_02950 [WQD63339.1]
GH16 (2): U0033_13100 [WQD65333.1]; U0033_02575 [WQD63264.1]
GH16+CBM6 (1): U0033_28500 [WQD61828.1]
GH18 (2): U0033_29415 [WQD62011.1]; U0033_06835 [WQD64107.1]
GH18+CBM5+CBM5 (1): U0033_17630 [WQD59712.1]
GH18+GH18+CBM5+CBM5 (1): U0033_28490 [WQD61826.1]
GH20 (6): U0033_26245 [WQD61380.1]; U0033_25140 [WQD61172.1]; U0033_07245 [WQD64186.1]; U0033_12900 [WQD65293.1]; U0033_27430 [WQD61616.1]; U0033_03275 [WQD63404.1]
GH23 (2): U0033_28880 [WQD61904.1]; U0033_24365 [WQD61037.1]
GH24 (1): U0033_31505 [WQD62422.1]
GH25 (1): U0033_21665 [WQD60504.1]
GH26 (1): U0033_03380 [WQD63425.1]
GH27+GH51 (1): U0033_32115 [WQD62541.1]
GH28 (3): U0033_18285 [WQD59840.1]; U0033_31500 [WQD62421.1]; U0033_08060 [WQD64347.1]
GH29 (10): U0033_17850 [WQD59755.1]; U0033_07005 (fragment) [WQD65932.1]; U0033_25125 [WQD61169.1]; U0033_15560 [WQD65819.1]; U0033_06850 [WQD64110.1]; U0033_04650 [WQD63675.1]; U0033_07010 (fragment) [WQD64140.1]; U0033_30330 [WQD62190.1]; U0033_28585 [WQD61845.1]; U0033_04215 [WQD63588.1]
GH29+CBM32 (1): U0033_09690 [WQD64666.1]
GH30 (4): U0033_04555 [WQD63656.1]; U0033_13095 [WQD65332.1]; U0033_00680 [WQD62890.1]; U0033_13090 [WQD65331.1]
GH31 (9): U0033_17940 [WQD59773.1]; U0033_20625 [WQD60301.1]; U0033_32705 [WQD62657.1]; U0033_11000 [WQD64922.1]; U0033_32495 [WQD62616.1]; U0033_05925 [WQD63927.1]; U0033_28275 [WQD61783.1]; U0033_00295 [WQD62813.1]; U0033_32670 [WQD65955.1]
GH32 (4): U0033_08200 [WQD64375.1]; U0033_31230 [WQD62368.1]; U0033_31235 [WQD62369.1]; U0033_31225 [WQD62367.1]
GH33 (1): U0033_15935 [WQD65893.1]
GH35 (3): U0033_00100 [WQD62774.1]; U0033_15845 [WQD65875.1]; U0033_04945 [WQD63734.1]
GH36 (2): U0033_02655 [WQD63280.1]; U0033_13910 [WQD65491.1]
GH37 (1): U0033_08075 (TreA) [WQD64350.1]
GH38 (2): U0033_18300 [WQD59843.1]; U0033_08710 [WQD64474.1]
GH39 (2): U0033_17875 [WQD59760.1]; U0033_15995 [WQD65905.1]
GH42 (1): U0033_18370 [WQD59857.1]
GH43 (7): U0033_19635 [WQD60103.1]; U0033_15985 [WQD65903.1]; U0033_04940 [WQD63733.1]; U0033_13065 [WQD65326.1]; U0033_32090 [WQD62536.1]; U0033_26875 [WQD61505.1]; U0033_01525 [WQD63057.1]
GH43+CBM13 (3): U0033_30355 [WQD62195.1]; U0033_32305 [WQD62579.1]; U0033_09275 [WQD64585.1]
GH43+CBM91 (2): U0033_32825 [WQD62681.1]; U0033_02445 [WQD63238.1]
GH43+CBMnc+CBM6+CBM66 (1): U0033_08420 [WQD64419.1]
GH51 (5): U0033_18275 [WQD59838.1]; U0033_09765 [WQD64681.1]; U0033_00580 [WQD62870.1]; U0033_11585 [WQD65038.1]; U0033_02545 [WQD63258.1]
GH53 (1): U0033_23300 [WQD60828.1]
GH64 (1): U0033_05775 [WQD63897.1]
GH64+CBM6 (1): U0033_01755 [WQD63103.1]
GH65 (1): U0033_11880 [WQD65094.1]
GH73 (2): U0033_23775 [WQD60923.1]; U0033_10165 [WQD64760.1]
GH73+CBM50+CBM50 (1): U0033_14905 [WQD65688.1]
GH76 (3): U0033_03955 [WQD63537.1]; U0033_25575 [WQD61257.1]; U0033_25570 [WQD61256.1]
GH77 (1): U0033_28395 [WQD61807.1]
GH78 (7): U0033_17365 [WQD59659.1]; U0033_17350 [WQD59656.1]; U0033_17390 [WQD59664.1]; U0033_17345 [WQD59655.1]; U0033_09745 [WQD64677.1]; U0033_26320 [WQD61395.1]; U0033_26725 [WQD61475.1]
GH78+GH33 (1): U0033_26895 [WQD61509.1]
GH84 (1): U0033_17960 [WQD59777.1]
GH87+CBM9+CBM9 (1): U0033_00350 [WQD62824.1]
GH88 (1): U0033_14525 [WQD65613.1]
GH89 (2): U0033_24415 [WQD61047.1]; U0033_08160 [WQD64367.1]
GH92 (14): U0033_22445 [WQD60660.1]; U0033_29850 [WQD62097.1]; U0033_15890 [WQD65884.1]; U0033_14490 [WQD65606.1]; U0033_28260 [WQD61780.1]; U0033_30160 [WQD62156.1]; U0033_08170 (fragment) [WQD64369.1]; U0033_24395 [WQD61043.1]; U0033_14315 [WQD65571.1]; U0033_26330 [WQD61397.1]; U0033_08705 [WQD64473.1]; U0033_25005 [WQD61145.1]; U0033_01275 [WQD63008.1]; U0033_02740 [WQD63297.1]
GH92+GH130 (1): U0033_08650 [WQD64462.1]
GH95 (3): U0033_32790 [WQD62674.1]; U0033_15990 [WQD65904.1]; U0033_13930 [WQD65495.1]
GH97 (4): U0033_09460 (fragment) [WQD64622.1]; U0033_00105 [WQD62775.1]; U0033_01220 [WQD62997.1]; U0033_09840 [WQD64696.1]
GH99 (1): U0033_15825 [WQD65871.1]
GH105 (3): U0033_32850 [WQD62686.1]; U0033_00110 [WQD62776.1]; U0033_25505 [WQD61243.1]
GH106 (2): U0033_27725 [WQD61675.1]; U0033_06805 [WQD64101.1]
GH106+GH137 (1): U0033_26905 [WQD61511.1]
GH109 (1): U0033_12440 [WQD65205.1]
GH115 (1): U0033_04935 (fragment) [WQD63732.1]
GH116 (1): U0033_17255 [WQD59637.1]
GH120 (1): U0033_17285 [WQD59643.1]
GH125 (1): U0033_22860 [WQD60742.1]
GH127 (4): U0033_18280 [WQD59839.1]; U0033_16165 [WQD59427.1]; U0033_09740 [WQD64676.1]; U0033_07255 [WQD64188.1]
GH128 (1): U0033_08130 [WQD64361.1]
GH130 (1): U0033_03370 [WQD63423.1]
GH133 (1): U0033_02530 [WQD63255.1]
GH139 (1): U0033_28445 [WQD61817.1]
GH140 (1): U0033_26870 [WQD61504.1]
GH141 (1): U0033_09750 [WQD64678.1]
GH142 (1): U0033_26955 [WQD61521.1]
GH143 (1): U0033_26890 [WQD61508.1]
GH144 (2): U0033_26225 [WQD61376.1]; U0033_26220 [WQD61375.1]
GH146 (1): U0033_32570 [WQD62631.1]
GH147 (1): U0033_23280 [WQD60824.1]
GH154 (1): U0033_14520 [WQD65612.1]
GH159 (2): U0033_09610 (fragment) [WQD64650.1]; U0033_09615 (fragment) [WQD64651.1]
GH163 (1): U0033_11575 [WQD65036.1]
GH171 (1): U0033_12085 [WQD65135.1]
GH172 (1): U0033_26800 (fragment) [WQD61490.1]
GH177 (1): U0033_21730 [WQD60517.1]
GH191 (1): U0033_08225 [WQD64380.1]
GHnc (6): U0033_07755 [WQD64286.1]; U0033_11090 [WQD64939.1]; U0033_26570 [WQD61445.1]; U0033_28175 [WQD61763.1]; U0033_04590 [WQD63663.1]; U0033_10770 [WQD64878.1]
GT1 (3): U0033_24955 [WQD61135.1]; U0033_24960 [WQD61136.1]; U0033_04755 [WQD63696.1]
GT2 (26): U0033_17375 [WQD59661.1]; U0033_22940 [WQD60758.1]; U0033_17205 [WQD59628.1]; U0033_22915 [WQD60753.1]; U0033_23360 (fragment) [WQD60840.1]; U0033_16820 [WQD59558.1]; U0033_22725 [WQD60716.1]; U0033_17195 [WQD59626.1]; U0033_11560 [WQD65033.1]; U0033_09425 [WQD64615.1]; U0033_12195 [WQD65157.1]; U0033_01110 [WQD62975.1]; U0033_01115 [WQD62976.1]; U0033_29250 [WQD61978.1]; U0033_03660 [WQD63479.1]; U0033_11565 [WQD65034.1]; U0033_03680 [WQD63483.1]; U0033_29075 [WQD61943.1]; U0033_09020 [WQD64535.1]; U0033_27230 [WQD61576.1]; U0033_31775 [WQD62473.1]; U0033_25440 [WQD61230.1]; U0033_13890 [WQD65487.1]; U0033_06920 [WQD64124.1]; U0033_01130 [WQD62979.1]; U0033_11605 [WQD65041.1]
GT2+GT2 (1): U0033_25445 [WQD61231.1]
GT3+GT35 (1): U0033_05615 (GlgP) [WQD63865.1]
GT4 (29): U0033_22935 [WQD60757.1]; U0033_22920 [WQD60754.1]; U0033_23630 (BshA) [WQD60894.1]; U0033_22900 [WQD60750.1]; U0033_20345 [WQD60245.1]; U0033_20350 [WQD60246.1]; U0033_22740 [WQD60719.1]; U0033_31105 [WQD62343.1]; U0033_09420 [WQD64614.1]; U0033_31130 [WQD62348.1]; U0033_29210 [WQD61970.1]; U0033_03670 [WQD63481.1]; U0033_29495 [WQD62027.1]; U0033_00865 [WQD62926.1]; U0033_29245 [WQD61977.1]; U0033_29265 [WQD61981.1]; U0033_31280 [WQD62377.1]; U0033_11485 [WQD65018.1]; U0033_00860 [WQD62925.1]; U0033_00850 [WQD62923.1]; U0033_14890 [WQD65685.1]; U0033_11470 [WQD65015.1]; U0033_14885 [WQD65684.1]; U0033_31110 [WQD62344.1]; U0033_29235 [WQD61975.1]; U0033_31100 [WQD62342.1]; U0033_02705 [WQD63290.1]; U0033_06915 [WQD64123.1]; U0033_29220 [WQD61972.1]
GT5 (2): U0033_03780 (fragment) [WQD63503.1]; U0033_01010 [WQD62955.1]
GT9 (1): U0033_26185 [WQD61369.1]
GT14 (2): U0033_25460 [WQD61234.1]; U0033_08490 [WQD64433.1]
GT19 (1): U0033_15575 (LpxB) [WQD65822.1]
GT20 (1): U0033_02945 [WQD63338.1]
GT28 (1): U0033_15265 (MurG) [WQD65760.1]
GT30 (1): U0033_25275 [WQD61199.1]
GT51 (4): U0033_18800 (PbpC) [WQD59940.1]; U0033_21310 (MtgA) [WQD60434.1]; U0033_09395 [WQD64609.1]; U0033_12665 [WQD65247.1]
GT84+GH189+GH94 (1): U0033_09440 [WQD64618.1]
GT119 (2): U0033_18920 (RodA) [WQD59964.1]; U0033_15260 [WQD65759.1]
GT122 (1): U0033_22925 [WQD60755.1]
GTnc (9): U0033_22930 [WQD60756.1]; U0033_21275 (fragment) [WQD60427.1]; U0033_20355 [WQD60247.1]; U0033_14955 [WQD65698.1]; U0033_10860 [WQD64894.1]; U0033_11730 [WQD65065.1]; U0033_03695 [WQD63486.1]; U0033_11725 [WQD65064.1]; U0033_03725 [WQD63492.1]
PL1 (2): U0033_26860 [WQD61502.1]; U0033_01920 (fragment) [WQD63136.1]
PL9 (2): U0033_14415 [WQD65591.1]; U0033_08070 [WQD64349.1]
PL9+CBM35 (1): U0033_17525 [WQD59691.1]
PL11 (1): U0033_26295 [WQD61390.1]
PL26 (1): U0033_02600 [WQD63269.1]
CE2 (2): U0033_09590 [WQD64646.1]; U0033_03210 [WQD63391.1]
CE4 (2): U0033_19160 [WQD60012.1]; U0033_27210 [WQD61572.1]
CE8 (1): U0033_26950 [WQD61520.1]
CE9 (1): U0033_22645 (NagA) [WQD60700.1]
CE11 (1): U0033_24025 [WQD60972.1]
CE12 (1): U0033_02610 [WQD63271.1]
CE12+GH28 (1): U0033_32845 [WQD62685.1]
CE14 (1): U0033_00225 (Bshb1) [WQD62799.1]
CE19 (1): U0033_09755 [WQD64679.1]
CE20 (2): U0033_05095 [WQD63763.1]; U0033_25520 [WQD61246.1]
CEnc (1): U0033_08310 [WQD64397.1]
CBM6 (1): U0033_28495 [WQD61827.1]
CBM6+CBM6 (1): U0033_26750 [WQD61480.1]
CBM13 (4): U0033_30885 [WQD62301.1]; U0033_30565 [WQD62237.1]; U0033_14150 [WQD65538.1]; U0033_28380 [WQD61804.1]
CBM48+GH13 (2): U0033_30145 (TreZ) [WQD62153.1]; U0033_02175 (GlgX) [WQD63185.1]
CBM50+CBM50 (1): U0033_12115 [WQD65141.1]
CBM66+GH5 (1): U0033_10980 [WQD64918.1]
CBM67+GH78+CBM13 (1): U0033_09455 [WQD64621.1]
CBM92 (1): U0033_11075 [WQD64936.1]
CBMnc (4): U0033_20615 [WQD60299.1]; U0033_09545 [WQD64637.1]; U0033_04100 [WQD63566.1]; U0033_32690 [WQD62654.1]
CBMnc+GH13 (1): U0033_00270 (GlgB) [WQD62808.1]
CBMnc+GH78 (1): U0033_09820 [WQD64692.1]

Name of this entry: Chitinophaga sancti HAMBI_1988.